Valine, leucine and isoleucine degradation - Candidatus Babela massiliensis
KEGG pathway dpb00280
Organism: Candidatus Babela massiliensis (Prokaryotes > Bacteria > Bacteria incertae sedis > Babela)
The steps and any description are KEGG's general ones. This genome's genes are matched to them by orthology.
Only part of this genome's gene assignments is listed here.
Class: Metabolism > Amino acid metabolism

[Reactions]
  L-Leucine <=> 4-Methyl-2-oxopentanoate. L-Leucine + 2-Oxoglutarate <=> 4-Methyl-2-oxopentanoate + L-Glutamate (R01090, EC 2.6.1.42). Catalysed by branched-chain amino acid aminotransferase: ilvE (BABL1_gene_595).
  L-Valine <=> 3-Methyl-2-oxobutanoic acid. L-Valine + 2-Oxoglutarate <=> 3-Methyl-2-oxobutanoic acid + L-Glutamate (R01214, EC 2.6.1.42). Catalysed by branched-chain amino acid aminotransferase: ilvE.
  L-Isoleucine <=> (S)-3-Methyl-2-oxopentanoic acid. L-Isoleucine + 2-Oxoglutarate <=> (S)-3-Methyl-2-oxopentanoic acid + L-Glutamate (R02199, EC 2.6.1.42). Catalysed by branched-chain amino acid aminotransferase: ilvE.
